EMBL GEMs Chryseobacterium haifense DSM 19056: Reactions with no subsystem
Organism: Chryseobacterium haifense DSM 19056
13 reactions and 9 genes.

1. Oxygen Independent coproporphyrinogen-III oxidase
   2 S-Adenosyl-L-methionine + Coproporphyrinogen III + 2 NADPH + 2 Ferredoxin (oxidized form 4:2) -> 2 CO2 + 2 5'-Deoxyadenosine + 2 H+ + 2 L-Methionine + 2 NADP+ + Protoporphyrinogen IX + 2 Ferredoxin (reduced form 4:2)  (cytosol)
   Genes: WP_088263962.1

2. Biomass reaction
   0.000215957 10-Formyltetrahydrofolate + 0.497466 L-Alanine + 0.000215957 S-Adenosyl-L-methionine + 0.286451 L-Arginine + 0.233442 L-Asparagine + 0.233442 L-Aspartate + 52.4155 ATP + 0.00504062 Calcium + 0.00504062 Chloride + 0.000557809 CoA + 9.68419e-05 Co2+ + 0.129292 CTP + 0.000686609 Cu2+ + 0.0886878 L-Cysteine + 0.0253397 DATP + 0.0261638 DCTP + 0.0261638 DGTP + 0.0253397 DTTP + 0.000215957 FAD + 0.00650293 Fe2+ + 0.00756142 Fe3+ + 0.254849 L-Glutamine + 0.254849 L-Glutamate + 0.59329 Glycine + 0.208303 GTP + 47.0666 H2O + 0.0917461 L-Histidine + 0.281354 L-Isoleucine + 0.189029 Potassium + 0.436303 L-Leucine + 0.332324 L-Lysine + 0.148832 L-Methionine + 0.00840103 Magnesium + 0.000215957 5,10-Methylenetetrahydrofolate + 0.000669178 Mn2+ + 9.68419e-05 Menaquinol 8 + 0.00177318 NAD+ + 0.000432883 NADP+ + 0.179414 L-Phenylalanine + 0.214074 L-Proline + 0.000215957 Pyridoxal 5'-phosphate + 0.000215957 Riboflavin + 0.208977 L-Serine + 0.004201 Sulfate + 0.000215957 5,6,7,8-Tetrahydrofolate + 0.000215957 Thiamine diphosphate + 0.245675 L-Threonine + 0.0550478 L-Tryptophan + 0.133541 L-Tyrosine + 0.0968419 Undecaprenyl-diphospho-N-acetylmuramoyl-(N-acetylglucosamine)-L-ala-D-glu-meso-2,6-diaminopimeloyl-D-ala-D-ala + 0.139553 UTP + 0.409798 L-Valine + 0.000330231 Zinc -> 52.2462 ADP + 52.2462 H+ + 52.242 Phosphate + 0.749462 Diphosphate  (cytosol)

3. Cystathionine b synthase
   L-Homocysteine + L-Serine -> H2O + L Cystathionine  (cytosol)

4. Cystathionine g lyase
   H2O + L Cystathionine -> 2-Oxobutanoate + L-Cysteine + Ammonium  (cytosol)
   Genes: WP_088264369.1

5. SCYSSL
   2 Reduced glutathione + S-Sulfo-L-cysteine <-> L-Cysteine + Oxidized glutathione + H+ + Sulfite  (cytosol)

6. 3 hydroxyacyl CoA dehydratase  3 hydroxydodecanoyl CoA
   (S)-3-Hydroxydodecanoyl-CoA <-> H2O + Trans Dodec 2 enoyl CoA  (cytosol)

7. Glutathione peroxidase
   Oxidized glutathione + 2 H2O <-> 2 Reduced glutathione + Hydrogen peroxide  (extracellular space)
   Genes: WP_031503728.1

8. 3 hydroxyacyl CoA dehydrogenase  acetoacetyl CoA
   Acetoacetyl-CoA + H+ + NADH <-> NAD+ + S 3 Hydroxybutyryl CoA  (cytosol)
   Genes: WP_031504313.1 or WP_088263687.1

9. 3 hydroxyacyl CoA dehydratase  3 hydroxybutanoyl CoA
   S 3 Hydroxybutyryl CoA <-> Crotonoyl-CoA + H2O  (cytosol)

10. Hydroxymethylglutaryl CoA synthase (ir), EC 2.3.3.10
   Acetoacetyl-CoA + Acetyl-CoA + H2O -> CoA + H+ + Hydroxymethylglutaryl CoA  (cytosol)
   Genes: WP_031503744.1

11. Hydroxymethylglutaryl CoA reductase (ir), EC 1.1.1.34
   2 H+ + 2 NADPH + Hydroxymethylglutaryl CoA -> CoA + 2 NADP+ + R Mevalonate  (cytosol)
   Genes: WP_088263905.1

12. Phosphoglycerate kinase
   3-Phospho-D-glyceroyl phosphate + ADP <-> 3-Phospho-D-glycerate + ATP  (cytosol)
   Genes: WP_088264929.1

13. Phosphoglycerate mutase, EC 5.4.2.12
   3-Phospho-D-glycerate <-> D-Glycerate 2-phosphate  (cytosol)
   Genes: WP_088263638.1